One subsystem of Kluyveromyces_marxianus (Yeast-Species-GEMs, models), a genome-scale metabolic model of Kluyveromyces marxianus: 31 reactions and 18 genes.

reaction | equation | compartment | EC | gene rule | PMID
2-deoxy-D-arabino-heptulosonate 7-phosphate synthetase | D-erythrose 4-phosphate + H2O + phosphoenolpyruvate -> 7-phospho-2-dehydro-3-deoxy-D-arabino-heptonic acid + phosphate | mitochondrion | 2.5.1.54 | ARO3 | -
3-deoxy-D-arabino-heptulosonate 7-phosphate synthetase | D-erythrose 4-phosphate + H2O + phosphoenolpyruvate -> 7-phospho-2-dehydro-3-deoxy-D-arabino-heptonic acid + phosphate | cytoplasm | 2.5.1.54 | ARO3 | -
3-dehydroquinate synthase | 7-phospho-2-dehydro-3-deoxy-D-arabino-heptonic acid -> 3-dehydroquinate + phosphate | cytoplasm | 1.1.1.25, 2.5.1.19, 2.7.1.71, 4.2.1.10, 4.2.3.4 | ARO1 | -
3-dehydroquinate dehydratase | 3-dehydroquinate -> 3-dehydroshikimate + H2O | cytoplasm | 1.1.1.25, 2.5.1.19, 2.7.1.71, 4.2.1.10, 4.2.3.4 | ARO1 | -
shikimate dehydrogenase | 3-dehydroshikimate + H+ + NADPH -> NADP(+) + shikimate | cytoplasm | 1.1.1.25, 2.5.1.19, 2.7.1.71, 4.2.1.10, 4.2.3.4 | ARO1 | -
prephenate dehydrogenase (NADP) | NADP(+) + prephenate -> 3-(4-hydroxyphenyl)pyruvate + CO2 + NADPH | cytoplasm | 1.3.1.13 | TYR1 | -
tyrosine transaminase | 3-(4-hydroxyphenyl)pyruvate + L-glutamate <-> 2-oxoglutarate + L-tyrosine | cytoplasm | 2.6.1.39, 2.6.1.57 | ARO8 | -
2-aminoadipate transaminase | 2-oxoadipic acid + L-glutamate <-> 2-oxoglutarate + L-2-aminoadipate | cytoplasm | 2.6.1.39, 2.6.1.57, 2.6.1.7 | YER152C or ARO8 or BNA3 | -
aspartate transaminase | 2-oxoglutarate + L-aspartate <-> L-glutamate + oxaloacetate | cytoplasm | 2.6.1.1 | AAT2 or AAT1 | -
histidinol-phosphate transaminase | 3-(imidazol-4-yl)-2-oxopropyl dihydrogen phosphate + L-glutamate -> 2-oxoglutarate + L-histidinol phosphate | cytoplasm | 2.6.1.9 | HIS5 | -
L-erythro-4-hydroxyglutamate:2-oxoglutarate aminotransferase | 2-oxoglutarate + erythro-4-hydroxy-L-glutamic acid -> 4-hydroxy-2-oxoglutarate + L-glutamate | cytoplasm | 2.6.1.1 | AAT2 | -
phenylalanine transaminase | 2-oxoglutarate + L-phenylalanine <-> keto-phenylpyruvate + L-glutamate | cytoplasm | 2.6.1.39, 2.6.1.57 | ARO8 | -
phenylalanine transaminase | L-phenylalanine + pyruvate <-> keto-phenylpyruvate + L-alanine | cytoplasm | 2.6.1.57, 2.6.1.7 | ARO9 | -
tryptophan transaminase | keto-phenylpyruvate + L-tryptophan -> indole-3-pyruvate + L-phenylalanine | cytoplasm | 2.6.1.57, 2.6.1.7 | ARO9 | -
tyrosine transaminase | 3-(4-hydroxyphenyl)pyruvate + L-alanine <-> L-tyrosine + pyruvate | cytoplasm | 2.6.1.57, 2.6.1.7 | ARO9 | -
tryptophan transaminase | 2-oxoglutarate + L-tryptophan -> indole-3-pyruvate + L-glutamate | cytoplasm | 2.6.1.39, 2.6.1.57 | ARO8 | -
shikimate kinase | ATP + shikimate -> 3-phosphoshikimic acid + ADP + H+ | cytoplasm | 1.1.1.25, 2.5.1.19, 2.7.1.71, 4.2.1.10, 4.2.3.4 | ARO1 | -
3-phosphoshikimate 1-carboxyvinyltransferase | 3-phosphoshikimic acid + phosphoenolpyruvate -> 5-O-(1-carboxyvinyl)-3-phosphoshikimic acid + phosphate | cytoplasm | 1.1.1.25, 2.5.1.19, 2.7.1.71, 4.2.1.10, 4.2.3.4 | ARO1 | -
chorismate synthase | 5-O-(1-carboxyvinyl)-3-phosphoshikimic acid -> chorismate + phosphate | cytoplasm | 4.2.3.5 | ARO2 | -
anthranilate synthase | chorismate + L-glutamine -> anthranilate + H+ + L-glutamate + pyruvate | cytoplasm | 4.1.3.27 | TRP2 and TRP3 | -
anthranilate phosphoribosyltransferase | anthranilate + PRPP -> diphosphate + N-(5-phospho-beta-D-ribosyl)anthranilate | cytoplasm | 2.4.2.18 | TRP4 | -
phosphoribosylanthranilate isomerase | N-(5-phospho-beta-D-ribosyl)anthranilate -> 1-(2-carboxyphenylamino)-1-deoxy-D-ribulose 5-phosphate | cytoplasm | 5.3.1.24 | TRP1 | -
indole-3-glycerol-phosphate synthase | 1-(2-carboxyphenylamino)-1-deoxy-D-ribulose 5-phosphate + H+ -> 1-C-(indol-3-yl)glycerol 3-phosphate + CO2 + H2O | cytoplasm | 4.1.1.48, 4.1.3.27 | TRP3 | -
tryptophan synthase (indoleglycerol phosphate) | 1-C-(indol-3-yl)glycerol 3-phosphate + L-serine -> glyceraldehyde 3-phosphate + H2O + L-tryptophan | cytoplasm | 4.2.1.20 | TRP5 | -
chorismate mutase | chorismate -> prephenate | cytoplasm | 5.4.99.5 | ARO7 | -
prephenate dehydratase | H+ + prephenate -> CO2 + H2O + keto-phenylpyruvate | cytoplasm | 4.2.1.51 | PHA2 | -
aspartate transaminase | L-glutamate + oxaloacetate -> 2-oxoglutarate + L-aspartate | mitochondrion | 2.6.1.1 | AAT1 | -
L-erythro-4-hydroxyglutamate:2-oxoglutarate aminotransferase | 2-oxoglutarate + erythro-4-hydroxy-L-glutamic acid -> 4-hydroxy-2-oxoglutarate + L-glutamate | mitochondrion | 2.6.1.1 | AAT1 | -
aspartate transaminase | 2-oxoglutarate + L-aspartate <-> L-glutamate + oxaloacetate | peroxisome | 2.6.1.1 | AAT2 | -
tyrosine transaminase | 3-(4-hydroxyphenyl)pyruvate + L-glutamate -> 2-oxoglutarate + L-tyrosine | peroxisome | 2.6.1.1 | AAT2 | -
L-erythro-4-hydroxyglutamate:2-oxoglutarate aminotransferase | 2-oxoglutarate + erythro-4-hydroxy-L-glutamic acid -> 4-hydroxy-2-oxoglutarate + L-glutamate | peroxisome | 2.6.1.1 | AAT2 | -

Genes: YER152C, ARO8, BNA3, ARO3, ARO1, TRP4, TRP2, TRP3, AAT2, AAT1, ARO7, ARO2, HIS5, TRP1, PHA2, TYR1, TRP5, ARO9

Subsystem: Phenylalanine, tyrosine and tryptophan biosynthesis